Gibberellin biosynthesis I (non C-3, non C-13 hydroxylation)

Organism: Oryza sativa aus subgroup
Source: Plant Reactome R-OKA-1119625; GO: gibberellin biosynthetic process (GO:0009686)

Inferred computationally, by protein orthology, from the curated rice pathway; names of forms and residue numbers follow that pathway's proteins.

Parent pathway: Hormone signaling, transport, and metabolism

Steps in order:

1. GA12+O2+alpha-ketoglutarate->GA15+CO2+succinate
Reaction: GA12 + O2 + 2OG → GA15 + CO2 + SUCCA
Takes place in: cytosol
Where:
  GA12 = gibberellin A12
  2OG = 2-oxoglutarate(2-)
  GA15 = gibberellin A15 (diacid form)
  SUCCA = succinate(2-)
Leads to: step 2

2. GA15+alpha-ketoglutarate+O2->GA24+succinate+CO2+H2O
Reaction: GA15 + 2OG + O2 → GA24 + SUCCA + CO2 + H2O
Takes place in: cytosol
Enzyme or catalyst: Os04t0522500-01, 2-oxoglutarate-dependent dioxygenase activity (EC 1.14.11)
Where:
  GA24 = gibberellin A24
Leads to: step 4, step 3

3. GA24+O2+alpha-ketoglutarate->GA9+CO2+succinate
Reaction: GA24 + O2 + 2OG → GA9 + CO2 + SUCCA
Takes place in: cytosol
Where:
  GA9 = gibberellin A9

4. GA24+O2+alpha-ketoglutarate->GA25+CO2+succinate
Reaction: GA24 + O2 + 2OG → GA25 + CO2 + SUCCA
Takes place in: cytosol
Where:
  GA25 = gibberellin A25

Members (1): Os04t0522500-01